Organism: Halopolyspora algeriensis. Proteins placed by automatic annotation (unreviewed entries).

Sub-pathway: L-leucine from 3-methyl-2-oxobutanoate
Step 1 of 4: 2-isopropylmalate synthase (EC 2.3.3.13). Genes: leuA (DFQ14_112159, A0A368VGI9)
  3-methyl-2-oxobutanoate + acetyl-CoA + H2O = (2S)-2-isopropylmalate + CoA + H(+) [RHEA:21524]
Step 2 of 4: 3-isopropylmalate dehydratase (EC 4.2.1.33). Genes: leuC (DFQ14_11845, A0A368VFU6), leuD (DFQ14_11846, A0A368VJH8)
  (2R,3S)-3-isopropylmalate = (2S)-2-isopropylmalate [RHEA:32287]
Step 3 of 4: 3-isopropylmalate dehydrogenase (EC 1.1.1.85). Genes: leuB (DFQ14_11835, A0A368VEL5)
  (2R,3S)-3-isopropylmalate + NAD(+) = 4-methyl-2-oxopentanoate + CO2 + NADH [RHEA:32271]
Step 4 of 4: branched-chain-amino-acid transaminase (EC 2.6.1.42). Genes: DFQ14_105223 (A0A368VR36)
  L-valine + 2-oxoglutarate = 3-methyl-2-oxobutanoate + L-glutamate [RHEA:24813]
  L-isoleucine + 2-oxoglutarate = (S)-3-methyl-2-oxopentanoate + L-glutamate [RHEA:24801]
  L-leucine + 2-oxoglutarate = 4-methyl-2-oxopentanoate + L-glutamate [RHEA:18321]

Pathway: L-leucine biosynthesis (amino-acid biosynthesis) in Halopolyspora algeriensis.
